A KEGG organism pathway
Organism: Pendulispora brunnea (Prokaryotes > Bacteria > Myxococcota > Pendulispora)
Genes are placed on KEGG's reference pathway by orthology. The organism may not use every step.
Only part of this genome's gene assignments is listed here.

Reaction sequence 1
(1) L-Glutamate => gamma-L-Glutamyl-L-cysteine. ATP + L-Glutamate + L-Cysteine <=> ADP + Orthophosphate + gamma-L-Glutamyl-L-cysteine (R00894, EC 6.3.2.2). Catalysed by glutamate---cysteine ligase / carboxylate-amine ligase: LZC95_24275.
(2) gamma-L-Glutamyl-L-cysteine => Glutathione. ATP + gamma-L-Glutamyl-L-cysteine + Glycine <=> ADP + Orthophosphate + Glutathione (R00497, EC 6.3.2.3). Catalysed by glutathione synthase: gshB (LZC95_46720).

Further reactions
  Glutathione => Cys-Gly + L-Glutamate. Glutathione + H2O <=> Cys-Gly + L-Glutamate (R00494, EC 3.4.19.13). Catalysed by gamma-glutamyltranspeptidase / glutathione hydrolase: LZC95_01045, ggt (LZC95_06705), ggt (LZC95_24955), ggt (LZC95_46715).
  Cys-Gly => Glycine + L-Cysteine. Cys-Gly + H2O <=> L-Cysteine + Glycine (R00899, EC 3.4.11.1, 3.4.11.2). Catalysed by leucyl aminopeptidase: LZC95_47535; aminopeptidase N: LZC95_34865, LZC95_42605.
  Glutathione + L-Amino acid => (5-L-Glutamyl)-L-amino acid + Cys-Gly. Glutathione + L-Amino acid <=> Cys-Gly + (5-L-Glutamyl)-L-amino acid (R01262, EC 2.3.2.2). Catalysed by gamma-glutamyltranspeptidase / glutathione hydrolase: LZC95_01045, ggt.
  R-S-Glutathione => R-S-Cysteinylglycine + L-Glutamate. R-S-Glutathione + H2O <=> R-S-Cysteinylglycine + L-Glutamate (R03916, EC 2.3.2.2). Catalysed by gamma-glutamyltranspeptidase / glutathione hydrolase: LZC95_01045, ggt.
  R-S-Cysteinylglycine => S-Substituted L-cysteine + Glycine. R-S-Cysteinylglycine + H2O <=> S-Substituted L-cysteine + Glycine (R04951, EC 3.4.11.1, 3.4.11.2). Catalysed by leucyl aminopeptidase: LZC95_47535; aminopeptidase N: LZC95_34865, LZC95_42605.
  NADP+ => NADPH. Isocitrate + NADP+ <=> 2-Oxoglutarate + CO2 + NADPH + H+ (R00267, EC 1.1.1.42). Catalysed by isocitrate dehydrogenase: icd (LZC95_12290).
  NADP+ => NADPH. 6-Phospho-D-gluconate + NADP+ <=> D-Ribulose 5-phosphate + CO2 + NADPH + H+ (R01528, EC 1.1.1.44). Catalysed by 6-phosphogluconate dehydrogenase: gnd (LZC95_18810), gndA (LZC95_33265).
  NADP+ => NADPH. beta-D-Glucose 6-phosphate + NADP+ <=> D-Glucono-1,5-lactone 6-phosphate + NADPH + H+ (R02736, EC 1.1.1.363, 1.1.1.49). Catalysed by glucose-6-phosphate 1-dehydrogenase: zwf (LZC95_18805), zwf (LZC95_20640).

This pathway is Glutathione metabolism - Pendulispora brunnea.
KEGG pathway pbru00480
Class: Metabolism > Metabolism of other amino acids
